Thiamine diphosphate biosynthesis in Fibroporia radiculosa

Class: Cofactor biosynthesis. Proteins placed by automatic annotation (unreviewed entries).

Sub-pathway: 4-methyl-5-(2-phosphoethyl)-thiazole from 5-(2-hydroxyethyl)-4-methylthiazole
Step 1 of 1: hydroxyethylthiazole kinase (EC 2.7.1.50). Genes: FIBRA_02451 (J4I925)
  5-(2-hydroxyethyl)-4-methylthiazole + ATP = 4-methyl-5-(2-phosphooxyethyl)-thiazole + ADP + H(+) [RHEA:24212]

Not placed at a step:
Other members. Genes: FIBRA_06481 (J4GST9)
